# Pentose phosphate pathway - Trematomus bernacchii (emerald rockcod)
KEGG pathway tben00030
Organism: Trematomus bernacchii (emerald rockcod) (Eukaryotes > Animals > Fishes > other Teleostei)
Derived from the reference map by orthology, which does not show that the pathway is active here.
Class: Metabolism > Carbohydrate metabolism

## Pentose phosphate pathway (Pentose phosphate cycle) (module M00004, complete in this genome)
Step 1: beta-D-Glucose 6-phosphate => D-Glucono-1,5-lactone 6-phosphate. beta-D-Glucose 6-phosphate + NADP+ <=> D-Glucono-1,5-lactone 6-phosphate + NADPH + H+ (R02736, EC 1.1.1.363, 1.1.1.49). Catalysed by glucose-6-phosphate 1-dehydrogenase: 117479569, 117494416; hexose-6-phosphate dehydrogenase: h6pd (117489519). Alternatively: beta-D-Glucose 6-phosphate + NAD+ <=> D-Glucono-1,5-lactone 6-phosphate + NADH + H+ (R10907, EC 1.1.1.363). Catalysed by glucose-6-phosphate 1-dehydrogenase: 117479569, 117494416.
Step 2: D-Glucono-1,5-lactone 6-phosphate => 6-Phospho-D-gluconate. D-Glucono-1,5-lactone 6-phosphate + H2O <=> 6-Phospho-D-gluconate (R02035, EC 3.1.1.31). Catalysed by 6-phosphogluconolactonase: pgls (117493424); hexose-6-phosphate dehydrogenase: h6pd.
Step 3: 6-Phospho-D-gluconate => D-Ribulose 5-phosphate. 6-Phospho-D-gluconate + NADP+ <=> D-Ribulose 5-phosphate + CO2 + NADPH + H+ (R01528, EC 1.1.1.44). Catalysed by 6-phosphogluconate dehydrogenase: pgd (117494394). Alternatively: 6-Phospho-D-gluconate + NAD+ <=> D-Ribulose 5-phosphate + CO2 + NADH + H+ (R10221, EC 1.1.1.343). Catalysed by 6-phosphogluconate dehydrogenase: pgd.
Step 4: D-Ribulose 5-phosphate <=> D-Xylulose 5-phosphate (R01529, EC 5.1.3.1). Catalysed by ribulose-phosphate 3-epimerase: rpe (117481152).
Step 5: From the product of step 3: D-Ribulose 5-phosphate <=> D-Ribose 5-phosphate. D-Ribose 5-phosphate <=> D-Ribulose 5-phosphate (R01056, EC 5.3.1.6). Catalysed by ribose 5-phosphate isomerase A: rpia (117469781).
Step 6: D-Ribose 5-phosphate + D-Xylulose 5-phosphate <=> Sedoheptulose 7-phosphate + D-Glyceraldehyde 3-phosphate. Sedoheptulose 7-phosphate + D-Glyceraldehyde 3-phosphate <=> D-Ribose 5-phosphate + D-Xylulose 5-phosphate (R01641, EC 2.2.1.1). Catalysed by transketolase: 117489417, tktb (117494051), 117494358.
Step 7: Sedoheptulose 7-phosphate + D-Glyceraldehyde 3-phosphate <=> D-Erythrose 4-phosphate + D-Fructose 6-phosphate (R08575, EC 2.2.1.2). Catalysed by transaldolase: taldo1 (117471549).
Step 8: D-Erythrose 4-phosphate + D-Xylulose 5-phosphate <=> D-Fructose 6-phosphate + D-Glyceraldehyde 3-phosphate. D-Fructose 6-phosphate + D-Glyceraldehyde 3-phosphate <=> D-Erythrose 4-phosphate + D-Xylulose 5-phosphate (R01067, EC 2.2.1.1). Catalysed by transketolase: 117489417, tktb, 117494358.
Step 9: D-Fructose 6-phosphate <=> alpha-D-Glucose 6-phosphate. alpha-D-Glucose 6-phosphate <=> D-Fructose 6-phosphate (R13199, EC 5.3.1.9). Catalysed by glucose-6-phosphate isomerase: 117469670, gpib (117496664).
Step 10: alpha-D-Glucose 6-phosphate <=> beta-D-Glucose 6-phosphate (R02739, EC 5.3.1.9). Catalysed by glucose-6-phosphate isomerase: 117469670, gpib.

## Further reactions
- D-Fructose 6-phosphate => D-Fructose 1,6-bisphosphate. ATP + D-Fructose 6-phosphate <=> ADP + D-Fructose 1,6-bisphosphate (R00756, EC 2.7.1.11). Catalysed by 6-phosphofructokinase 1: 117483753, pfkpa (117484018), pfkla (117485743), pfkmb (117489634), 117494044.
- D-Fructose 1,6-bisphosphate <=> D-Glyceraldehyde 3-phosphate. D-Fructose 1,6-bisphosphate <=> Glycerone phosphate + D-Glyceraldehyde 3-phosphate (R01068, EC 4.1.2.13). Catalysed by fructose-bisphosphate aldolase, class I: aldoca (117468726), aldoab (117473347), aldob (117485511), aldocb (117490282).
- D-Ribose 5-phosphate <=> 5-Phospho-alpha-D-ribose 1-diphosphate. ATP + D-Ribose 5-phosphate <=> AMP + 5-Phospho-alpha-D-ribose 1-diphosphate (R01049, EC 2.7.6.1). Catalysed by ribose-phosphate pyrophosphokinase: prps1b (117475120), 117499141.
- D-Fructose 1,6-bisphosphate => D-Fructose 6-phosphate. D-Fructose 1,6-bisphosphate + H2O <=> D-Fructose 6-phosphate + Orthophosphate (R00762, EC 3.1.3.11). Catalysed by fructose-1,6-bisphosphatase I: 117472380, fbp2 (117472388), fbp1b (117476623).
- alpha-D-Glucose 6-phosphate <=> beta-D-Fructose 6-phosphate (R02740, EC 5.3.1.9). Catalysed by glucose-6-phosphate isomerase: 117469670, gpib.
- D-Gluconic acid => 6-Phospho-D-gluconate. ATP + D-Gluconic acid <=> ADP + 6-Phospho-D-gluconate (R01737, EC 2.7.1.12). Catalysed by gluconokinase: 117472408.
- D-Glycerate => 2-Phospho-D-glycerate. D-Glycerate + ATP <=> 2-Phospho-D-glycerate + ADP (R08572, EC 2.7.1.165). Catalysed by glycerate 2-kinase: glyctk (117489672).
- D-Glucono-1,5-lactone => D-Gluconic acid. D-Glucono-1,5-lactone + H2O <=> D-Gluconic acid (R01519, EC 3.1.1.17). Catalysed by gluconolactonase: rgn (117469131).
- D-Ribose <=> D-Ribose 5-phosphate. ATP + D-Ribose <=> ADP + D-Ribose 5-phosphate (R01051, EC 2.7.1.15). Catalysed by ribokinase: rbks (117486698).
- alpha-D-Ribose 1-phosphate <=> D-Ribose 5-phosphate (R01057, EC 5.4.2.2, 5.4.2.7). Catalysed by phosphoglucomutase: 117488838, pgm1 (117495944); phosphoglucomutase / phosphopentomutase: pgm2 (117474774).
- Sedoheptulose => Sedoheptulose 7-phosphate. ATP + Sedoheptulose <=> ADP + Sedoheptulose 7-phosphate (R01844, EC 2.7.1.14). Catalysed by sedoheptulokinase: shpk (117470177).
- 2-Deoxy-D-ribose 1-phosphate <=> 2-Deoxy-D-ribose 5-phosphate (R02749, EC 5.4.2.7). Catalysed by phosphoglucomutase / phosphopentomutase: pgm2.
- 2-Deoxy-D-ribose 5-phosphate <=> D-Glyceraldehyde 3-phosphate. 2-Deoxy-D-ribose 5-phosphate <=> D-Glyceraldehyde 3-phosphate + Acetaldehyde (R01066, EC 4.1.2.4). Catalysed by deoxyribose-phosphate aldolase: dera (117483230).
- Deoxyribose <=> 2-Deoxy-D-ribose 5-phosphate. 2-Deoxy-D-ribose 5-phosphate + ADP <=> Deoxyribose + ATP (R02750, EC 2.7.1.15). Catalysed by ribokinase: rbks.

## Modules complete in this genome
- Pentose phosphate pathway (Pentose phosphate cycle) (M00004)
- PRPP biosynthesis, ribose-5P => PRPP (M00005)
- Pentose phosphate pathway, oxidative phase, glucose-6P => ribulose-5P (M00006)
- Pentose phosphate pathway, non-oxidative phase, fructose-6P => ribose-5P (M00007)
